Protein biosynthesis > ribosome biogenesis > large ribosomal subunit (LSU) > LSU processome > pre-60S ribosomal subunit nuclear assembly > assembly factor (NOP15)
Oryza alta, MapMan bin assignment (PLAZA 5.0)

Identifier: 17.1.2.2.1.7
Parent bin: Protein biosynthesis > ribosome biogenesis > large ribosomal subunit (LSU) > LSU processome > pre-60S ribosomal subunit nuclear assembly

Genes assigned to this bin (2):
- GWHGAZTO048489
- GWHGAZTO095041
